Heme O biosynthesis in Mucilaginibacter frigoritolerans

Class: Porphyrin-containing compound metabolism. Proteins placed by automatic annotation (unreviewed entries).

Sub-pathway: heme O from protoheme
Step 1 of 1: heme o synthase (EC 2.5.1.141). Genes: ctaB (JN11_02494, A0A562U3E1)
  heme b + (2E,6E)-farnesyl diphosphate + H2O = Fe(II)-heme o + diphosphate [RHEA:28070]
